Organism: Aureimonas pseudogalii. Proteins placed by automatic annotation (unreviewed entries).

Sub-pathway: dimethylallyl diphosphate from (2E)-4-hydroxy-3-methylbutenyl diphosphate
Step 1 of 1: 4-hydroxy-3-methylbut-2-enyl diphosphate reductase (EC 1.17.7.4). Genes: ispH (GGR04_002672, A0A7W6H5A5)
  dimethylallyl diphosphate + 2 oxidized [2Fe-2S]-[ferredoxin] + H2O = (2E)-4-hydroxy-3-methylbut-2-enyl diphosphate + 2 reduced [2Fe-2S]-[ferredoxin] + 2 H(+) [RHEA:24825]
  isopentenyl diphosphate + 2 oxidized [2Fe-2S]-[ferredoxin] + H2O = (2E)-4-hydroxy-3-methylbut-2-enyl diphosphate + 2 reduced [2Fe-2S]-[ferredoxin] + 2 H(+) [RHEA:24488]

Pathway: dimethylallyl diphosphate biosynthesis (isoprenoid biosynthesis) in Aureimonas pseudogalii.
